A KEGG organism pathway
Organism: Neorhizobium sp. SOG26 (Prokaryotes > Bacteria > Alphaproteobacteria > Neorhizobium)
Projected from a reference pathway through KEGG orthologs, so not all of it need apply to this organism.

Reactions
* L-Glutamate => L-Glutamyl 5-phosphate. ATP + L-Glutamate <=> ADP + L-Glutamyl 5-phosphate (R00239, EC 2.7.2.11). Catalysed by glutamate 5-kinase: CYG48_14785.
* L-Glutamyl 5-phosphate => L-Glutamate 5-semialdehyde. L-Glutamate 5-semialdehyde + Orthophosphate + NADP+ <=> L-Glutamyl 5-phosphate + NADPH + H+ (R03313, EC 1.2.1.41). Catalysed by glutamate-5-semialdehyde dehydrogenase: CYG48_14790.

This pathway is Carbapenem biosynthesis - Neorhizobium sp. SOG26.
KEGG pathway neo00332
Class: Metabolism > Biosynthesis of other secondary metabolites

Carbapenems are broad-spectrum beta-lactam antibiotics, which are often considered as the antibiotics of last resort. A naturally occurring carbapenem, thienamycin, was first discovered in Streptomyces cattleya. This diagram shows how a simple carbapenem, carbapenem-3-carboxylate, is synthesized from malonyl-CoA and pyrroline-5-carboxylate. For structurally complex carbapenems, such as thienamycin, olivanic acid, epi-thienamycin and carbapenems of the OA-6129 group, uncertainty remains about the mechanism and timing for the inversion of the C-5 carbapenam bridgehead, the desaturation of the C-2/C-3 bond and the attachment of the C-2 and C-6 side chains.
